Organism: Secundilactobacillus similis DSM 23365 = JCM 2765. Proteins placed by automatic annotation (unreviewed entries).

Sub-pathway: L-glutamate 5-semialdehyde from L-glutamate
Step 1 of 2: glutamate 5-kinase (EC 2.7.2.11). Genes: proB (FD14_GL000872, A0A0R2EZQ7)
  L-glutamate + ATP = L-glutamyl 5-phosphate + ADP [RHEA:14877]
Step 2 of 2: glutamate-5-semialdehyde dehydrogenase (EC 1.2.1.41). Genes: proA (FD14_GL000871, A0A0R2EZK0)
  L-glutamate 5-semialdehyde + phosphate + NADP(+) = L-glutamyl 5-phosphate + NADPH + H(+) [RHEA:19541]

Sub-pathway: L-proline from L-glutamate 5-semialdehyde
Step 1 of 1: pyrroline-5-carboxylate reductase (EC 1.5.1.2). Genes: proC (FD14_GL002059, A0A0R2EPW9)
  L-proline + NAD(+) = (S)-1-pyrroline-5-carboxylate + NADH + 2 H(+) [RHEA:14105]
  L-proline + NADP(+) = (S)-1-pyrroline-5-carboxylate + NADPH + 2 H(+) [RHEA:14109]
Step 1 of 1: pyrroline-5-carboxylate reductase (EC 1.5.1.2). Genes: proC (FD14_GL000968, A0A0R2F8D8)
  L-proline + NADP(+) = (S)-1-pyrroline-5-carboxylate + NADPH + 2 H(+) [RHEA:14109]
  L-proline + NAD(+) = (S)-1-pyrroline-5-carboxylate + NADH + 2 H(+) [RHEA:14105]

Pathway: L-proline biosynthesis (amino-acid biosynthesis) in Secundilactobacillus similis DSM 23365 = JCM 2765.
